Glyoxylate cycle in Kocuria turfanensis

Class: Carbohydrate metabolism. Proteins placed by automatic annotation (unreviewed entries).

Sub-pathway: (S)-malate from isocitrate
Step 2 of 2: malate synthase (EC 2.3.3.9). Genes: KTU01_22440 (A0A512IEL8)
  glyoxylate + acetyl-CoA + H2O = (S)-malate + CoA + H(+) [RHEA:18181]
